FMN biosynthesis in Mucilaginibacter conchicola

Class: Cofactor biosynthesis. Proteins placed by automatic annotation (unreviewed entries).

Sub-pathway: FMN from riboflavin (ATP route)
Step 1 of 1: riboflavin kinase (EC 2.7.1.26); FAD synthase (EC 2.7.7.2). Genes: D0C36_11370 (A0A372NRY5)
  riboflavin + ATP = FMN + ADP + H(+) [RHEA:14357]
  FMN + ATP + H(+) = FAD + diphosphate [RHEA:17237]
